Organism: Canis lupus familiaris

Ligands in cell-cell communication lists:
1. ADM (Pro-adrenomedullin): listed by ConnectomeDB2025; inferred from the human pair; PMID 30139742
2. ADM2: listed by ConnectomeDB2025; inferred from the human pair; PMID 30139742
3. CALCB: listed by ConnectomeDB2025; inferred from the human pair; PMID 15692146, 18599553, 27784654, 9620797
4. CRSP-3: listed by ConnectomeDB2025; inferred from the human pair; PMID 11023820, 12234182, 12565884, 14722252, 15692146, 16531504, 18599553, 26125036, 30139742, 9620797
5. IAPP (Islet amyloid polypeptide): listed by ConnectomeDB2025; inferred from the human pair; PMID 10385705

Receptor: RAMP1